Lipoprotein biosynthesis (signal peptide cleavage) in Buttiauxella agrestis ATCC 33320

Class: Protein modification. Proteins placed by automatic annotation (unreviewed entries).

Other members. Genes: lspA (GBAG_3505, A0A085G2A3)
